Organism: Ananas comosus
Source: MapMan bin assignment (PLAZA 5.0)

Genes assigned to this bin (1):
- Aco024730

MapMan bin: Cell cycle organisation > mitosis and meiosis > sister chromatid separation > spindle assembly checkpoint machinery > checkpoint protein (TANMEI)
Identifier: 13.3.4.5.7
Parent bin: Cell cycle organisation > mitosis and meiosis > sister chromatid separation > spindle assembly checkpoint machinery
